Organism: Tsukamurella pulmonis. Proteins placed by automatic annotation (unreviewed entries).

Sub-pathway: UDP-N-acetyl-alpha-D-glucosamine from N-acetyl-alpha-D-glucosamine 1-phosphate
Step 1 of 1: UDP-N-acetylglucosamine diphosphorylase (EC 2.7.7.23); glucosamine-1-phosphate N-acetyltransferase (EC 2.3.1.157). Genes: glmU (SAMN04489765_1265, A0A1H1CLG6)
  N-acetyl-alpha-D-glucosamine 1-phosphate + UTP + H(+) = UDP-N-acetyl-alpha-D-glucosamine + diphosphate [RHEA:13509]
  alpha-D-glucosamine 1-phosphate + acetyl-CoA = N-acetyl-alpha-D-glucosamine 1-phosphate + CoA + H(+) [RHEA:13725]

Pathway: UDP-N-acetyl-alpha-D-glucosamine biosynthesis (nucleotide-sugar biosynthesis) in Tsukamurella pulmonis.
